One subsystem of AGORA2 Lactobacillus panis DSM 6035, a genome-scale metabolic model of Lactobacillus panis DSM 6035, version 2.01: 11 reactions and 13 genes.
Reactions are grouped by the subsystem they have in other AGORA2 strains.

1. adenylsuccinate lyase, EC 4.3.2.2
   N6-(1,2-Dicarboxyethyl)-AMP ⇌ AMP + Fumarate  (cytoplasm)
   Genes: FD32_RS00535

2. adenylosuccinate lyase, EC 4.3.2.2
   (S)-2-[5-Amino-1-(5-phospho-D-ribosyl)imidazole-4-carboxamido]succinate ⇌ 5-Amino-1-(5-Phospho-D-ribosyl)imidazole-4-carboxamide + Fumarate  (cytoplasm)
   Genes: FD32_RS00535

3. Phosphoribosylaminoimidazolecarboxamide Formyltransferase, EC 2.1.2.3
   10-Formyltetrahydrofolate + 5-Amino-1-(5-Phospho-D-ribosyl)imidazole-4-carboxamide ⇌ 5-Formamido-1-(5-phospho-D-ribosyl)imidazole-4-carboxamide + 5,6,7,8-Tetrahydrofolate  (cytoplasm)
   Genes: FD32_RS00600 and FD32_RS00600

4. IMP Cyclohydrolase, EC 2.1.2.3, 3.5.4.10
   H2O + IMP ⇌ 5-Formamido-1-(5-phospho-D-ribosyl)imidazole-4-carboxamide  (cytoplasm)
   Genes: FD32_RS00600 and FD32_RS00600

5. Glutamine Phosphoribosyldiphosphate Amidotransferase, EC 2.4.2.14
   L-glutamine + H2O + 5-Phospho-alpha-D-ribose 1-diphosphate → L-glutamate + Diphosphate + 5-Phospho-beta-D-ribosylamine  (cytoplasm)
   Genes: FD32_RS00585

6. phosphoribosylglycinamide synthetase, EC 6.3.4.13
   ATP + Glycine + 5-Phospho-beta-D-ribosylamine → ADP + N1-(5-Phospho-D-ribosyl)glycinamide + H+ + phosphate  (cytoplasm)
   Genes: FD32_RS00605

7. phosphoribosylglycinamide formyltransferase, irreversible, EC 2.1.2.2
   10-Formyltetrahydrofolate + N1-(5-Phospho-D-ribosyl)glycinamide → N2-Formyl-N1-(5-phospho-D-ribosyl)glycinamide + H+ + 5,6,7,8-Tetrahydrofolate  (cytoplasm)
   Genes: FD32_RS00595

8. Phosphoribosylformylglycinamidine Synthase, EC 6.3.5.3
   ATP + N2-Formyl-N1-(5-phospho-D-ribosyl)glycinamide + L-glutamine + H2O → ADP + 2-(Formamido)-N1-(5-phospho-D-ribosyl)acetamidine + L-glutamate + H+ + phosphate  (cytoplasm)
   Genes: FD32_RS00570 and FD32_RS00575 and FD32_RS00580

9. phosphoribosylaminoimidazole synthase, EC 6.3.3.1
   ATP + 2-(Formamido)-N1-(5-phospho-D-ribosyl)acetamidine → ADP + 5-amino-1-(5-phospho-D-ribosyl)imidazole + 2 H+ + phosphate  (cytoplasm)
   Genes: FD32_RS00590

10. Phosphoribosylaminoimidazole carboxylase, EC 4.1.1.21
   5-amino-1-(5-phospho-D-ribosyl)imidazole + ATP + Bicarbonate → 5-amino-1-(5-phospho-D-ribosyl)imidazole-4-carboxylate + ADP + H+ + phosphate  (cytoplasm)
   Genes: FD32_RS00525 and (FD32_RS00530 or FD32_RS02445)

11. phosphoribosylaminoimidazolesuccinocarboxamide synthase, EC 6.3.2.6
   5-amino-1-(5-phospho-D-ribosyl)imidazole-4-carboxylate + L-aspartate + ATP → (S)-2-[5-Amino-1-(5-phospho-D-ribosyl)imidazole-4-carboxamido]succinate + ADP + H+ + phosphate  (cytoplasm)
   Genes: FD32_RS00565

Genes: FD32_RS00535, FD32_RS00600, FD32_RS00525, FD32_RS00530, FD32_RS02445, FD32_RS00595, FD32_RS00585, FD32_RS00605, FD32_RS00590, FD32_RS00565, FD32_RS00570, FD32_RS00575, FD32_RS00580

Subsystem: Purine synthesis